GTP hydrolysis and joining of the 60S ribosomal subunit

Organism: Schizosaccharomyces pombe
Source: Reactome R-SPO-72706

Inferred computationally, by protein orthology, from the curated human pathway; names of forms and residue numbers follow that pathway's proteins.

Parent pathway: Cap-dependent Translation Initiation

PMID: 11018020, 641056, 429297, 592398, 10659855, 1095581, 1856230, 592399

Steps in order:

1. eIF2:GTP is hydrolyzed, eIFs are released
Reaction: EIF5 (tif5) + eIF1 + 48S complex → tif471 + 40S:Met-tRNAi:mRNA + EIF5 (tif5) + sce3(1-611) + eIF2:GDP + eIF3 subunits complex + Pi + tif452 + sce3(2-248) + tif11 + eIF4A subunits complex
Compartment: cytosol
Activated by: EIF5 (tif5)
Where:
  48S complex = complex of eIF4F, sce3(1-611), sce3(2-248), Ghost homologue of mRNA, 43S complex
  eIF4F = complex of tif471, tif452, eIF4A subunits complex
  eIF4A subunits complex = complex of EIF4A1 (tif1), EIF4A2 (tif1)
  43S complex = complex of eIF3 subunits complex, ternary complex, 40S ribosomal complex, tif11
  eIF3 subunits complex = complex of Ghost homologue of EIF3L, tif35, EIF3B (SPAC25G10.08), int6, EIF3J (SPAC3A12.13c), tif32, nip1, EIF3M, Ghost homologue of EIF3K, moe1, EIF3F, EIF3H, sum1
  ternary complex = complex of eIF2:GTP, Met-tRNAi
  eIF2:GTP = complex of EIF2S1:EIF2S2:EIF2S3, GTP
  EIF2S1:EIF2S2:EIF2S3 = complex of EIF2S3 (tif213), tif211, tif212
  40S ribosomal complex = complex of rps1002, Homologues of RPS15, Homologues of RPS5, Homologues of RPS16, RPS4X,RPS4Y1,RPS4Y2, RPS3, RPS27, rps2501, RPS20, Homologues of RPS24, rps101, rps802, Ghost homologue of 18S rRNA, rps1201, Ghost homologue of RPS27A(77-156), Homologues of RPS15A, rps2602, RPS2(1-293), rps602, Homologues of RPS18, RPS13, Ghost homologue of FAU, Homologues of RPS14, rps1901, RPS29, Homologues of RPS17, RPS7, Homologues of RPS23, Homologues of RPS11, rps001, RPS21, Homologues of RPS28, rps901
  Homologues of RPS15 = any of rps1501, rps1502
  Homologues of RPS5 = any of RPS5, rps502
  Homologues of RPS16 = any of rps1601, rps1602
  RPS4X,RPS4Y1,RPS4Y2 = any of Homologues of RPS4X, Homologues of RPS4Y1
  Homologues of RPS4X = any of rps401(2-263), rps402(2-263)
  Homologues of RPS4Y1 = any of rps401(1-263), rps403, rps402(1-263)
  Homologues of RPS24 = any of rps2401, rps2402
  Homologues of RPS15A = any of rps2201, rps2202
  Homologues of RPS18 = any of rps1801, rps1802
  Homologues of RPS14 = any of rps1401, rps1402
  Homologues of RPS17 = any of rps1701, rps1702
  Homologues of RPS23 = any of RPS23, rps2302
  Homologues of RPS11 = any of rps1101, rps1102
  Homologues of RPS28 = any of rps2801, rps2802
  40S:Met-tRNAi:mRNA = complex of Ghost homologue of mRNA, 40S ribosomal complex, Met-tRNAi
  eIF2:GDP = complex of EIF2S1:EIF2S2:EIF2S3, GDP
PMID: 641056, 11018020, 429297, 10659855, 592398, 1095581, 592399, 1856230
Follows, from another pathway: Start codon recognition (in Ribosomal scanning and start codon recognition)
Followed by: step 2
Leads on, in another pathway, to: Formation of eIF2:GDP:eIF2B intermediate (in Recycling of eIF2:GDP)

2. The 60S subunit joins the translation initiation complex
Reaction: 40S:Met-tRNAi:mRNA + eIF5B:GTP + 60S ribosomal complex → 80S:Met-tRNAi:mRNA:eIF5B:GTP
Compartment: cytosol
Where:
  eIF5B:GTP = complex of EIF5B (SPAC56F8.03), GTP
  60S ribosomal complex = complex of Homologues of RPL27A, rpl2502, RPL13, rpl101, RPL35, RPL26, Homologues of RPL8, Ghost homologue of 5S rRNA, rpl44, Ghost homologue of 28S rRNA, rpp0, Ghost homologue of RPL37A, Homologues of RPL13A, Homologues of RPL37, rpl2401, rpl2702, Homologues of RPL18A, rpl3001, rpl8, RPL10,RPL10L, rpl1702, Homologues of RPL11, Ghost homologue of RPL22,RPL22L1, Homologues of RPLP1, Homologues of RPL12, Homologues of RPL18, Ghost homologue of RPL34, RPL14, RPL35A, Homologues of RPL21, RPL29, Ghost homologue of 5.8S rRNA, rpl1902, rpl502, Ghost homologue of RPL41, rpl402, rpl701, rpl901, Homologues of RPL36, RPL31, rpl3801, rpl3201, rpl42, RPL3,RPL3L, rpp203, Homologues of RPL23, Homologues of RPL15, RPL39, Ghost homologue of RPL40, RPL6
  Homologues of RPL27A = any of rpl2802, rpl2801
  Homologues of RPL8 = any of rpl801, rpl802, rpl803
  Homologues of RPL13A = any of rpl1602, rpl1601
  Homologues of RPL37 = any of RPL37 (rpl3702), RPL37 (rpl3703)
  Homologues of RPL18A = any of rpl2001, rpl2002
  RPL10,RPL10L = any of rpl1001(2-214), Homologues of RPL10L
  Homologues of RPL10L = any of rpl1001(1-214), rpl1002
  Homologues of RPL11 = any of rpl1101, rpl1102
  Homologues of RPLP1 = any of rpp101, rpp102
  Homologues of RPL12 = any of rpl1201, rpl1202
  Homologues of RPL18 = any of rpl1801, rpl1802
  Homologues of RPL21 = any of rpl2102, rpl2101
  Homologues of RPL36 = any of rpl3602, rpl3601
  RPL3,RPL3L = any of rpl301(2-403), Homologues of RPL3L
  Homologues of RPL3L = any of rpl302, rpl301(1-407)
  Homologues of RPL23 = any of rpl2301, rpl2302
  Homologues of RPL15 = any of RPL15, rpl1502
  80S:Met-tRNAi:mRNA:eIF5B:GTP = complex of 80S ribosome, eIF5B:GTP, Ghost homologue of mRNA, Met-tRNAi
  80S ribosome = complex of 60S ribosomal complex, 40S ribosomal complex
PMID: 592398, 10659855, 1095581
Follows, from another pathway: Release of 40S and 60S subunits from the 80S ribosome (in Formation of a pool of free 40S subunits)
Followed by: step 3

3. eIF5B:GTP is hydrolyzed and released
Reaction: 80S:Met-tRNAi:mRNA:eIF5B:GTP → Pi + eIF5B:GDP + 80S:Met-tRNAi:mRNA
Compartment: cytosol
Where:
  eIF5B:GDP = complex of EIF5B (SPAC56F8.03), GDP
  80S:Met-tRNAi:mRNA = complex of 80S ribosome, Ghost homologue of mRNA, Met-tRNAi
PMID: 10659855, 1095581

Participating genes (122): SPAC25G10.08, SPAC3A12.13c, SPAC56F8.03, eif3f, eif3h, eif3m, int6, moe1, nip1, rpl1001, rpl1002, rpl101, rpl1101, rpl1102, rpl1201, rpl1202, rpl13, rpl14, rpl15, rpl1502, rpl1601, rpl1602, rpl1702, rpl1801, rpl1802, rpl1902, rpl2001, rpl2002, rpl2101, rpl2102, rpl2301, rpl2302, rpl2401, rpl2502, rpl26, rpl2702, rpl2801, rpl2802, rpl29, rpl3001, rpl301, rpl302, rpl31, rpl3201, rpl35, rpl35a, rpl3601, rpl3602, rpl3702, rpl3703, rpl3801, rpl39, rpl402, rpl42, rpl44, rpl502, rpl6, rpl701, rpl8, rpl801, rpl802, rpl803, rpl901, rpp0, rpp101, rpp102, rpp203, rps001, rps1002, rps101, rps1101, rps1102, rps1201, rps13, rps1401, rps1402, rps1501, rps1502, rps1601, rps1602, rps1701, rps1702, rps1801, rps1802, rps1901, rps2, rps20, rps21, rps2201, rps2202, rps23, rps2302, rps2401, rps2402, rps2501, rps2602, rps27, rps2801, rps2802, rps29, rps3, rps401, rps402, rps403, rps5, rps502, rps602, rps7, rps802, rps901, sce3, sum1, tif1, tif11, tif211, tif212, tif213, tif32, tif35, tif452, tif471, tif5